Selenocysteinyl-tRNA(Sec) biosynthesis in Sediminibacillus albus

Class: Aminoacyl-tRNA biosynthesis. Proteins placed by automatic annotation (unreviewed entries).

Sub-pathway: L-seryl-tRNA(Sec) from L-serine and tRNA(Sec)
Step 1 of 1: serine--tRNA ligase (EC 6.1.1.11). Genes: serS (SAMN05216243_2468, A0A1G9A8F0)
  tRNA(Ser) + L-serine + ATP = L-seryl-tRNA(Ser) + AMP + diphosphate + H(+) [RHEA:12292]
  tRNA(Sec) + L-serine + ATP = L-seryl-tRNA(Sec) + AMP + diphosphate + H(+) [RHEA:42580]

Sub-pathway: selenocysteinyl-tRNA(Sec) from L-seryl-tRNA(Sec) (bacterial route)
Step 1 of 1: L-seryl-tRNA(Sec) selenium transferase (EC 2.9.1.1). Genes: selA (SAMN05216243_0769, A0A1G8WFN8)
  L-seryl-tRNA(Sec) + selenophosphate + H(+) = L-selenocysteinyl-tRNA(Sec) + phosphate [RHEA:22728]
